Alpha-ribazole biosynthesis in Streptomyces himastatinicus ATCC 53653

Class: Nucleoside biosynthesis. Proteins placed by automatic annotation (unreviewed entries).

Sub-pathway: alpha-ribazole from 5,6-dimethylbenzimidazole
Step 1 of 2: nicotinate-nucleotide--dimethylbenzimidazole phosphoribosyltransferase (EC 2.4.2.21). Genes: cobT (SSOG_06484, D9W8Y8)
  5,6-dimethylbenzimidazole + nicotinate beta-D-ribonucleotide = alpha-ribazole 5'-phosphate + nicotinate + H(+) [RHEA:11196]
